# Chromatin organisation > histone chaperone activities > histone chaperone (NAP)

Organism: Utricularia gibba
Source: MapMan bin assignment (PLAZA 5.0)

Genes assigned to this bin (2):
- unitig_748.g8023
- unitig_32.g11018

Identifier: 12.2.6
Parent bin: Chromatin organisation > histone chaperone activities
